Organism: Sugiyamaella lignohabitans. Proteins placed by automatic annotation (unreviewed entries).

Member: glycine hydroxymethyltransferase (EC 2.1.2.1). Genes: SHM1 (AWJ20_4267, A0A167CB82), SHM2 (AWJ20_4628, A0A167E605)
  (6R)-5,10-methylene-5,6,7,8-tetrahydrofolate + glycine + H2O = (6S)-5,6,7,8-tetrahydrofolate + L-serine [RHEA:15481]
Member: methylenetetrahydrofolate dehydrogenase (NADP(+)) (EC 1.5.1.5); methenyltetrahydrofolate cyclohydrolase (EC 3.5.4.9); formate--tetrahydrofolate ligase (EC 6.3.4.3). Genes: MIS1 (AWJ20_1713, A0A167DXR6)
  (6R)-5,10-methylene-5,6,7,8-tetrahydrofolate + NADP(+) = (6R)-5,10-methenyltetrahydrofolate + NADPH [RHEA:22812]
  (6R)-5,10-methenyltetrahydrofolate + H2O = (6R)-10-formyltetrahydrofolate + H(+) [RHEA:23700]
  (6S)-5,6,7,8-tetrahydrofolate + formate + ATP = (6R)-10-formyltetrahydrofolate + ADP + phosphate [RHEA:20221]
Other members. Genes: MET13 (AWJ20_3315, A0A161HNG2), MET12 (AWJ20_715, A0A167D496), MIS1 (AWJ20_943, A0A167DAH8), MIS1 (AWJ20_945, A0A167DAK4)

Pathway: tetrahydrofolate interconversion (one-carbon metabolism) in Sugiyamaella lignohabitans.
